Pathway: Regulation of lipolysis in adipocytes - Felis catus (domestic cat)
KEGG pathway fca04923
Organism: Felis catus (domestic cat) (Eukaryotes > Animals > Mammals > Carnivora)
Genes are placed on KEGG's reference pathway by orthology. The organism may not use every step.
Class: Organismal Systems > Endocrine system

Lipolysis in adipocytes, the hydrolysis of triacylglycerol (TAG) to release fatty acids (FAs) and glycerol for use by other organs as energy substrates, is a unique function of white adipose tissue. Lipolysis is under tight hormonal control. During fasting, catecholamines, by binding to Gs-coupled-adrenergic receptors (-AR), activate adenylate cyclase (AC) to increase cAMP and activate protein kinase A (PKA). PKA phosphorylates target protein such as hormone-sensitive lipase (HSL) and perilipin 1 (PLIN). PLIN phosphorylation is a key event in the sequential activation of TAG hydrolysis involving adipose triglyceride lipase (ATGL), HSL, and monoglyceride lipase (MGL). During the fed state, insulin, through activation of phosphodiesterase-3B (PDE-3B), inhibits catecholamine-induced lipolysis via the degradation of cAMP.

Interactions and regulation (reference wiring, genes placed by orthology)
* Corticosterone indirectly induces expression of PNPLA2.
* PNPLA2 binds ABHD5.
* TSHB/CGA activates TSHR.
* TSHR activates 101098453 [GNAS]/102900772 [GNAS].
* 101098453 [GNAS]/102900772 [GNAS] activates ADCY1 group (ADCY1, ADCY2, ADCY3, ADCY4, ADCY5, ADCY6, ADCY7, ADCY8, ADCY9).
* ADCY1 group activates 3',5'-Cyclic AMP.
* 3',5'-Cyclic AMP activates PRKACA/PRKACB.
* PRKACA/PRKACB activates PLIN1 and LIPE by phosphorylation.
* L-Adrenaline activates ADRB1/ADRB2/ADRB3.
* ADRB1/ADRB2/ADRB3 activates 101098453 [GNAS]/102900772 [GNAS].
* L-Noradrenaline activates ADRB1/ADRB2/ADRB3.
* CIDEC binds PLIN1.
* FABP4/101087200 [FABP4] binds Fatty acid.
* NPPA activates NPR1.
* NPR1 activates 3',5'-Cyclic GMP.
* 3',5'-Cyclic GMP activates PRKG1/PRKG2.
* PRKG1/PRKG2 activates PLIN1 and LIPE by phosphorylation.
* INS activates INSR.
* INSR activates IRS1 group (IRS1, IRS2, IRS3, IRS4).
* INSR indirectly activates PLAAT3.
* INSR indirectly represses expression of PNPLA2.
* PLAAT3 activates Arachidonate.
* IRS1 group activates PIK3CB group (PIK3CB, PIK3CD, PIK3CA, PIK3R1, PIK3R3, PIK3R2).
* PIK3CB group indirectly activates AKT2/AKT1/AKT3.
* AKT2/AKT1/AKT3 activates PDE3B.
* Adenosine activates ADORA1.
* ADORA1 activates GNAI2/GNAI1/GNAI3.
* GNAI2/GNAI1/GNAI3 inhibits ADCY1 group.
* Prostaglandin E2 activates PTGER3.
* PTGER3 activates GNAI2/GNAI1/GNAI3.
* NPY activates NPY1R.
* NPY1R activates GNAI2/GNAI1/GNAI3.

Genes
* PTGS1 (101092557): prostaglandin G/H synthase 1 [K00509; EC 1.14.99.1]
* PIK3CB (101091892): LOW QUALITY PROTEIN: phosphatidylinositol 4,5-bisphosphate 3-kinase catalytic subunit beta isoform [K00922; EC 2.7.1.153]
* PIK3CD (101094274): phosphatidylinositol 4,5-bisphosphate 3-kinase catalytic subunit delta isoform isoform X1 [K00922; EC 2.7.1.153]
* PIK3CA (101097413): phosphatidylinositol 4,5-bisphosphate 3-kinase catalytic subunit alpha isoform [K00922; EC 2.7.1.153]
* MGLL (101089928): monoglyceride lipase isoform X1 [K01054; EC 3.1.1.23]
* PIK3R1 (100271864): phosphatidylinositol 3-kinase regulatory subunit alpha isoform X3 [K02649]
* PIK3R3 (101093286): phosphatidylinositol 3-kinase regulatory subunit gamma isoform X1 [K02649]
* PIK3R2 (101093586): phosphatidylinositol 3-kinase regulatory subunit beta [K02649]
* ADRB1 (493971): beta-1 adrenergic receptor [K04141]
* ADRB2 (493767): beta-2 adrenergic receptor [K04142]
* ADRB3 (493930): beta-3 adrenergic receptor [K04143]
* NPY1R (101099875): neuropeptide Y receptor type 1 [K04204]
* TSHR (493842): thyrotropin receptor precursor [K04249]
* PTGER3 (101083952): LOW QUALITY PROTEIN: prostaglandin E2 receptor EP3 subtype [K04260]
* ADORA1 (101100536): adenosine receptor A1 isoform X2 [K04265]
* PRKACA (101090494): cAMP-dependent protein kinase catalytic subunit alpha isoform X3 [K04345; EC 2.7.11.11]
* PRKACB (101095353): cAMP-dependent protein kinase catalytic subunit beta isoform X1 [K04345; EC 2.7.11.11]
* AKT2 (100499544): RAC-beta serine/threonine-protein kinase isoform X1 [K04456; EC 2.7.11.1]
* AKT1 (101087931): RAC-alpha serine/threonine-protein kinase [K04456; EC 2.7.11.1]
* AKT3 (101092818): RAC-gamma serine/threonine-protein kinase isoform X2 [K04456; EC 2.7.11.1]
* INS (493804): insulin precursor [K04526]
* INSR (100127108): insulin receptor isoform X1 [K04527; EC 2.7.10.1]
* GNAI2 (101089679): guanine nucleotide-binding protein G(i) subunit alpha-2 [K04630]
* GNAI1 (101092837): guanine nucleotide-binding protein G(i) subunit alpha-1 isoform X1 [K04630]
* GNAI3 (101100320): guanine nucleotide-binding protein G(k) subunit alpha [K04630]
* 101098453: LOW QUALITY PROTEIN: guanine nucleotide-binding protein G(s) subunit alpha isoforms XLas [K04632]
* 102900772: neuroendocrine secretory protein 55 [K04632]
* NPY (101096968): pro-neuropeptide Y [K05232]
* TSHB (554350): thyrotropin subunit beta precursor [K05251]
* IRS2 (101095791): insulin receptor substrate 2 [K07187]
* LIPE (751818): hormone-sensitive lipase isoform X2 [K07188; EC 3.1.1.79]
* PRKG1 (101097420): cGMP-dependent protein kinase 1 isoform X1 [K07376; EC 2.7.11.12]
* ADCY1 (101101375): adenylate cyclase type 1 [K08041; EC 4.6.1.1]
* ADCY2 (101094327): adenylate cyclase type 2 isoform X1 [K08042; EC 4.6.1.1]
* ADCY3 (101088157): adenylate cyclase type 3 isoform X1 [K08043; EC 4.6.1.1]
* ADCY4 (101097735): adenylate cyclase type 4 [K08044; EC 4.6.1.1]
* ADCY5 (101100749): adenylate cyclase type 5 isoform X2 [K08045; EC 4.6.1.1]
* ADCY6 (101091211): adenylate cyclase type 6 isoform X2 [K08046; EC 4.6.1.1]
* ADCY7 (101094148): adenylate cyclase type 7 isoform X1 [K08047; EC 4.6.1.1]
* ADCY8 (101087555): adenylate cyclase type 8 isoform X1 [K08048; EC 4.6.1.1]
* ADCY9 (101095942): adenylate cyclase type 9 [K08049; EC 4.6.1.1]
* CGA (751819): glycoprotein hormones alpha chain precursor [K08522]
* 101087200: fatty acid-binding protein 4, adipocyte [K08753]
* FABP4 (101087449): fatty acid-binding protein 4, adipocyte [K08753]
* PLIN1 (101090362): perilipin-1 isoform X1 [K08768]
* AQP7 (101101423): aquaporin-7 [K08771]
* PTGS2 (100126581): prostaglandin G/H synthase 2 precursor [K11987; EC 1.14.99.1]
* NPR1 (101080682): LOW QUALITY PROTEIN: atrial natriuretic peptide receptor 1 [K12323; EC 4.6.1.2]
* NPPA (101100575): natriuretic peptides A [K12334]
* PDE3B (101094877): cGMP-inhibited 3',5'-cyclic phosphodiesterase B isoform X1 [K13296; EC 3.1.4.17]
* ABHD5 (101095040): 1-acylglycerol-3-phosphate O-acyltransferase ABHD5 isoform X1 [K13699; EC 2.3.1.51]
* IRS1 (101087257): insulin receptor substrate 1 [K16172]
* PNPLA2 (101082263): patatin-like phospholipase domain-containing protein 2 [K16816; EC 3.1.1.3]
* PLAAT3 (101090719): HRAS-like suppressor 3 isoform X2 [K16817; EC 3.1.1.32, 3.1.1.4]
* IRS3 (101100432): insulin receptor substrate 1-like [K17445]
* IRS4 (101093251): insulin receptor substrate 4 [K17446]
* PRKG2 (101091618): cGMP-dependent protein kinase 2 isoform X1 [K19477; EC 2.7.11.12]
* CIDEC (101085612): cell death activator CIDE-C [K25878]
